Organism: Sulfurisphaera tokodaii str. 7. Proteins placed by automatic annotation (unreviewed entries).

Other members. Genes: hxlA (STK_02380, Q976E8)

Pathway: formaldehyde assimilation via RuMP pathway (one-carbon metabolism) in Sulfurisphaera tokodaii str. 7.
